MapMan bin: Chromatin organisation > post-translational histone modification > histone lysine methylation > class-V histone methyltransferase (Suvar)
Species: Tripterygium wilfordii
Database: MapMan bin assignment (PLAZA 5.0)
Identifier: 12.3.3.6
Parent bin: Chromatin organisation > post-translational histone modification > histone lysine methylation

Genes assigned to this bin (7):
TWI12G1257 TWI18G0707 TWI32G0065 TWI32G0372 TWI60G1581 TWI73G0223 TWI79G0715
